Deinococcus maricopensis DSM 21211
==================================

Carbohydrate-active enzymes of this genome, by CAZy family (locus or protein name [GenBank protein]).
Taxonomy ID: 709986
Lineage: cellular organisms; Bacteria; Thermotogati; Deinococcota; Deinococci; Deinococcales; Deinococcaceae; Deinococcus; Deinococcus maricopensis
Glycoside Hydrolases (GH) in 42 proteins; GlycosylTransferases (GT) in 33 proteins; Carbohydrate Esterases (CE) in 5 proteins; Carbohydrate-Binding Modules (CBM) in 16 proteins

GH1
  Deima_1468 [ADV67117.1]
  Deima_0310 [ADV65971.1]
  Deima_0917 [ADV66571.1]
  Deima_1899 [ADV67544.1]
GH2
  Deima_2064 [ADV67707.1]
  Deima_0089 [ADV65753.1]
GH3
  Deima_0240 [ADV65903.1]
  Deima_0865 [ADV66520.1]
GH13
  Deima_0609 [ADV66267.1]
  Deima_1399 [ADV67049.1]
  Deima_1802 [ADV67450.1]
  Deima_1804 [ADV67452.1]
  Deima_1853 [ADV67501.1]
  Deima_2103 [ADV67746.1]
  Deima_2278 [ADV67916.1]
  Deima_2728 [ADV68358.1]
  Deima_2828 [ADV68457.1]
GH15
  Deima_1275 [ADV66926.1]
GH16
  Deima_0356 [ADV66017.1]
  Deima_0358 [ADV66019.1]
GH16+CBM4+CBM4
  Deima_1900 [ADV67545.1]
GH18
  Deima_0872 [ADV66526.1]
GH26
  Deima_0354 [ADV66015.1]
GH30
  Deima_0241 [ADV65904.1]
GH30+CBM6
  Deima_0235 [ADV65898.1]
GH31
  Deima_3095 [ADV68724.1]
GH43
  Deima_0140 [ADV65804.1]
  Deima_0246 [ADV65909.1]
  Deima_0249 [ADV65912.1]
  Deima_0415 [ADV66075.1]
  Deima_0449 [ADV66109.1]
  Deima_0453 [ADV66113.1]
GH51
  Deima_0257 [ADV65920.1]
GH77
  Deima_1678 [ADV67327.1]
GH81+CBM6
  Deima_0130 [ADV65794.1]
GT1
  Deima_1978 [ADV67623.1]
GT2
  Deima_0149 [ADV65813.1]
  Deima_0355 [ADV66016.1]
  Deima_0593 [ADV66252.1]
  Deima_2641 [ADV68274.1]
  Deima_3264 [ADV68891.1]
  Deima_2979 [ADV68608.1]
GT4
  Deima_0159 [ADV65823.1]
  Deima_0594 [ADV66253.1]
  Deima_2002 [ADV67647.1]
  Deima_2440 [ADV68075.1]
  Deima_2949 [ADV68578.1]
  Deima_2965 [ADV68594.1]
  Deima_2969 [ADV68598.1]
  Deima_2972 [ADV68601.1]
  Deima_0156 [ADV65820.1]
  Deima_0158 [ADV65822.1]
  Deima_1466 (possible fragment) [ADV67115.1]
  Deima_2971 [ADV68600.1]
GT5
  Deima_2570 [ADV68204.1]
GT20
  Deima_2782 [ADV68411.1]
GT26
  Deima_1989 [ADV67634.1]
GT28
  Deima_1649 [ADV67298.1]
  Deima_2880 [ADV68509.1]
GT35
  Deima_2215 [ADV67855.1]
GT51
  Deima_1003 [ADV66656.1]
  Deima_1064 [ADV66717.1]
  Deima_1116 [ADV66768.1]
  Deima_0281 [ADV65943.1]
GT119
  Deima_0975 [ADV66628.1]
  Deima_1650 [ADV67299.1]
GT121
  Deima_2435 [ADV68072.1]
  Deima_2980 [ADV68609.1]
CE4
  Deima_0673 [ADV66330.1]
  Deima_1070 [ADV66723.1]
  Deima_2879 [ADV68508.1]
CE9
  Deima_0540 [ADV66199.1]
CE14
  Deima_2027 [ADV67671.1]
CBM2+GH18
  Deima_2470 [ADV68105.1]
  Deima_3131 [ADV68760.1]
CBM41+CBM41+CBM48+GH13
  Deima_2740 [ADV68370.1]
CBM48+GH13
  Deima_1806 [ADV67454.1]
  Deima_1805 [ADV67453.1]
CBM50
  Deima_2625 [ADV68258.1]
  Deima_2233 [ADV67871.1]
CBM50+CBM50
  Deima_0143 [ADV65807.1]
  Deima_1385 [ADV67035.1]
  Deima_1582 [ADV67231.1]
CBM50+GHnc
  Deima_1816 [ADV67464.1]
CBMnc+GH13
  Deima_2321 [ADV67959.1]